One subsystem of EMBL GEMs Nocardiopsis salina YIM 90010, a genome-scale metabolic model of Nocardiopsis salina YIM 90010: 3 reactions and 7 genes.
The model file names no subsystems; reactions are grouped by the subsystem or pathway that their identifiers have in BiGG, VMH, KEGG or MetaCyc, so a group may be only a fragment of its pathway.

1. Acetyl-CoA synthase (propionate), EC 6.2.1.17
   ATP + CoA + Propionate (n-C3:0) => AMP + Propanoyl-CoA + Diphosphate  (cytosol)
   Genes: WP_017615702.1 or WP_017616132.1

2. Propionyl-CoA carboxylase, EC 6.4.1.3
   ATP + Bicarbonate + Propanoyl-CoA => ADP + H+ + (S)-Methylmalonyl-CoA + Phosphate  (cytosol)
   Genes: (WP_017614480.1 and WP_017615134.1) or (WP_017615135.1 and WP_017616445.1)

3. (S)-Methylmalonate semialdehyde:NAD+ oxidoreductase (CoA-propanoylating), EC 1.2.1.27
   CoA + NAD+ + (S)-Methylmalonate semialdehyde => CO2 + NADH + Propanoyl-CoA  (cytosol)
   Genes: WP_017612220.1

Genes: WP_017615702.1, WP_017616132.1, WP_017612220.1, WP_017614480.1, WP_017615134.1, WP_017615135.1, WP_017616445.1

Subsystem: Propanoate metabolism